Ectoine biosynthesis in Pseudomonas saudiphocaensis

Class: Amine and polyamine biosynthesis. Proteins placed by automatic annotation (unreviewed entries).

Sub-pathway: L-ectoine from L-aspartate 4-semialdehyde
Step 1 of 3: diaminobutyrate--2-oxoglutarate transaminase (EC 2.6.1.76). Genes: ectB (BN1079_02756, A0A078M049)
  L-2,4-diaminobutanoate + 2-oxoglutarate = L-aspartate 4-semialdehyde + L-glutamate [RHEA:11160]
Step 2 of 3: diaminobutyrate acetyltransferase (EC 2.3.1.178). Genes: ectA (BN1079_02757, A0A078LYM8)
  L-2,4-diaminobutanoate + acetyl-CoA = (2S)-4-acetamido-2-aminobutanoate + CoA + H(+) [RHEA:16901]
Step 3 of 3: ectoine synthase (EC 4.2.1.108). Genes: ectC (BN1079_02755, A0A078LW00)
  (2S)-4-acetamido-2-aminobutanoate = L-ectoine + H2O [RHEA:17281]
